Pathway: Bacterial chemotaxis - Bacillus safensis
KEGG pathway bsaf02030
Organism: Bacillus safensis (Prokaryotes > Bacteria > Bacilli > Bacillus)
Genes are placed on KEGG's reference pathway by orthology. The organism may not use every step.
Class: Cellular Processes > Cell motility

## Interactions and regulation (reference wiring, genes placed by orthology)
Key: -> activation, -| inhibition, => induced expression, =| repressed expression, --- binding, -+- dissociation, ..> indirect effect, -/- lost interaction, ... state change.
BSL056_08005 [cheA] -> BSL056_07955 [cheY]; BSL056_08000 [cheB]/BSL056_04605 [cheBR]; BSL056_06740 [cheV] (phosphorylation)
BSL056_08000 [cheB]/BSL056_04605 [cheBR] -> BSL056_03805 [mcp] group (BSL056_03805 [mcp], BSL056_17635 [mcp], BSL056_01880 [mcp], BSL056_06690 [mcp], BSL056_02160 [mcp], BSL056_15770 [mcp], BSL056_15775 [mcp], BSL056_15780 [mcp], BSL056_15785 [mcp]) (demethylation, inhibition)
BSL056_03805 [mcp] group -> the complex of BSL056_11840 [cheW]/BSL056_08010 [cheW] + BSL056_08005 [cheA]
BSL056_07955 [cheY] ..> the complex of BSL056_07950 [fliN] + BSL056_07945 [fliM] + BSL056_07895 [fliG]
BSL056_07955 [cheY] -+- BSL056_08015 [cheC]
BSL056_08015 [cheC] --- BSL056_08020 [cheD]
BSL056_08020 [cheD] -> BSL056_03805 [mcp] group
the complex of BSL056_07950 [fliN] + BSL056_07945 [fliM] + BSL056_07895 [fliG] ..> the complex of BSL056_06580 [motA] + BSL056_06575 [motB]
BSL056_11200 [cheR]/BSL056_04605 [cheBR] -> BSL056_03805 [mcp] group (methylation, inhibition)
BSL056_07950 [fliN] -| BSL056_07955 [cheY] (dephosphorylation)
D-Ribose -> BSL056_18045 [rbsB]

## Genes
BSL056_03805: methyl-accepting chemotaxis protein [K03406]
BSL056_17635: chemotaxis protein [K03406]
BSL056_01880: methyl-accepting chemotaxis protein [K03406]
BSL056_06690: chemotaxis protein [K03406]
BSL056_02160: chemotaxis protein [K03406]
BSL056_15770: chemotaxis protein [K03406]
BSL056_15775: chemotaxis protein [K03406]
BSL056_15780: chemotaxis protein [K03406]
BSL056_15785: chemotaxis protein [K03406]
BSL056_18045: D-ribose ABC transporter substrate-binding protein [K10439]
BSL056_08005: chemotaxis protein CheA [K03407; EC 2.7.13.3]
BSL056_11840: chemotaxis protein [K03408]
BSL056_08010: chemotaxis protein CheW [K03408]
BSL056_07955: two-component system response regulator [K03413]
BSL056_08015: CheY-P-specific phosphatase CheC [K03410]
BSL056_08000: chemotaxis response regulator protein-glutamate methylesterase [K03412; EC 3.1.1.61, 3.5.1.44]
BSL056_04605: histidine kinase [K13924; EC 2.1.1.80, 3.1.1.61]
BSL056_06740: chemotaxis protein CheV [K03415]
BSL056_08020: chemotaxis protein CheD [K03411; EC 3.5.1.44]
BSL056_11200: chemotaxis protein [K00575; EC 2.1.1.80]
BSL056_07895: flagellar motor switch protein FliG [K02410]
BSL056_07945: flagellar motor switch protein FliM [K02416]
BSL056_07950: flagellar motor switch phosphatase FliY [K02417]
BSL056_06580: flagellar motor protein MotA [K02556]
BSL056_06575: flagellar motor protein MotB [K02557]
